Glycine biosynthesis in Chryseobacterium angstadtii

Class: Amino-acid biosynthesis. Proteins placed by automatic annotation (unreviewed entries).

Sub-pathway: glycine from L-serine
Step 1 of 1: glycine hydroxymethyltransferase (EC 2.1.2.1). Genes: glyA (ACM46_06790, A0A0J7IHP1)
  (6R)-5,10-methylene-5,6,7,8-tetrahydrofolate + glycine + H2O = (6S)-5,6,7,8-tetrahydrofolate + L-serine [RHEA:15481]
